Cell wall organisation > hemicellulose > xylan > modification and degradation > glucuronoxylan 4-O-methyltransferase
Arabidopsis thaliana, MapMan bin assignment (MapMan store resource 532)

Identifier: 21.2.2.2.3
Parent bin: Cell wall organisation > hemicellulose > xylan > modification and degradation

Genes assigned to this bin (4):
GXM2, GXMT1, GXM3, AT1G71690
